# Cell division > cytokinesis > preprophase microtubule organization > TON1-TRM-PP2A (TTP) preprophase band formation complex > PP2A-phosphatase subcomplex

Organism: Physcomitrium patens
Source: MapMan bin assignment (MapMan store resource 542)

Cell division > cytokinesis > preprophase microtubule organization > TON1-TRM-PP2A (TTP) preprophase band formation complex > PP2A-phosphatase subcomplex > catalytic component (5):
pp3c4_29410v3.1, pp3c16_19120v3.1, pp3c26_14290v3.1, pp3c25_7000v3.1, pp3c25_7010v3.1

Cell division > cytokinesis > preprophase microtubule organization > TON1-TRM-PP2A (TTP) preprophase band formation complex > PP2A-phosphatase subcomplex > scaffold component (4):
- pp3c16_16120v3.1
- pp3c27_6310v3.1
- pp3c6_29310v3.1
- pp3c6_29317v3.1

Cell division > cytokinesis > preprophase microtubule organization > TON1-TRM-PP2A (TTP) preprophase band formation complex > PP2A-phosphatase subcomplex > regulatory component TON2/FASS (1):
- pp3c6_6290v3.1

Identifier: 13.4.1.2.3
Parent bin: Cell division > cytokinesis > preprophase microtubule organization > TON1-TRM-PP2A (TTP) preprophase band formation complex
Child terms with annotated genes: Cell division > cytokinesis > preprophase microtubule organization > TON1-TRM-PP2A (TTP) preprophase band formation complex > PP2A-phosphatase subcomplex > catalytic component (5); Cell division > cytokinesis > preprophase microtubule organization > TON1-TRM-PP2A (TTP) preprophase band formation complex > PP2A-phosphatase subcomplex > scaffold component (4); Cell division > cytokinesis > preprophase microtubule organization > TON1-TRM-PP2A (TTP) preprophase band formation complex > PP2A-phosphatase subcomplex > regulatory component TON2/FASS (1)
